Pyruvate metabolism in Mycobacterium shimoidei DSM 44152
Subsystem of EMBL GEMs Mycobacterium shimoidei DSM 44152, a genome-scale metabolic model of Mycobacterium shimoidei DSM 44152. It holds 13 reactions and 12 genes.
The model file names no subsystems; reactions are grouped by the subsystem or pathway that their identifiers have in BiGG, VMH, KEGG or MetaCyc, so a group may be only a fragment of its pathway.

1. Acetate kinase, EC 2.7.2.15
   Acetate + ATP <-> Acetyl phosphate + ADP  (cytosol)
   Genes: WP_069395932.1

2. Phosphotransacetylase, EC 2.3.1.8
   Acetyl-CoA + Phosphate <-> Acetyl phosphate + CoA  (cytosol)
   Genes: WP_069395933.1

3. Acetyl-CoA synthetase, EC 6.2.1.1
   Acetate + ATP + CoA -> Acetyl-CoA + AMP + Diphosphate  (cytosol)
   Genes: WP_069394915.1

4. Acetaldehyde dehydrogenase (acetylating), EC 1.2.1.10
   Acetaldehyde + CoA + NAD+ <-> Acetyl-CoA + H+ + NADH  (cytosol)
   Genes: WP_069394803.1

5. Aldose reductase (acetol)
   Acetol + H+ + NADPH -> (S)-Propane-1,2-diol + NADP+  (cytosol)

6. (S)-Malate:(acceptor) oxidoreductase, EC 1.1.5.4
   FAD + L-Malate -> FADH2 + Oxaloacetate  (cytosol)
   Genes: WP_069398149.1

7. D-Lactaldehyde NAD+ oxidoreductase (glutathione-formylating)
   Reduced glutathione + D-Lactaldehyde + NAD+ <-> H+ + (R)-S-Lactoylglutathione + NADH  (cytosol)
   Genes: WP_069394894.1 or WP_069397233.1

8. D-lactate dehydrogenase, EC 1.1.1.28
   D-Lactate + NAD+ <-> H+ + NADH + Pyruvate  (cytosol)

9. Pyruvate Oxidase (2)
   H+ + H2O + 1.5 O2 + Phosphate + Pyruvate -> Acetyl phosphate + CO2 + 2 Hydrogen peroxide  (cytosol)
   Genes: WP_069397237.1

10. Pyruvate decarboxylase, EC 4.1.1.1
   H+ + Pyruvate -> Acetaldehyde + CO2  (cytosol)
   Genes: WP_069394221.1

11. Alcohol dehydrogenase  reverse rxn  acetaldehyde   ethanol, EC 1.1.1.71
   Acetaldehyde + H+ + NADH -> Ethanol + NAD+  (cytosol)
   Genes: WP_069396080.1

12. Alcohol dehydrogenase (ethanol), EC 1.1.1.71
   Ethanol + NAD+ <-> Acetaldehyde + H+ + NADH  (cytosol)
   Genes: WP_069394479.1 or WP_069394894.1 or WP_069396080.1

13. L LACD
   L-Lactate + 2 Ferricytochrome c -> Pyruvate + 2 Ferrocytochrome c C42H53FeN8O6S2  (cytosol)
   Genes: WP_069395669.1